# Nonribosomal peptide structures - Lysinibacillus sphaericus
KEGG pathway lsp01054
Organism: Lysinibacillus sphaericus (Prokaryotes > Bacteria > Bacilli > Lysinibacillus)
Projected from a reference pathway through KEGG orthologs, so not all of it need apply to this organism.
Class: Metabolism > Metabolism of terpenoids and polyketides

Genes
Bsph_0277: Aspartate racemase [K01779; EC 5.1.1.13]

Compounds on the reference map, across all species
L-Serine; Viomycin; Bleomycin B2; Microcystin LR; Gramicidin S; Pristinamycin IA; Mycosubtilin; Tyrocidine; Fengycin; Surfactin; Lichenysin D; Iturin A; Bacillomycin D; Syringomycin; Bacitracin A; Aminomalonyl-[acp]; Colibactin
